Photorespiration

Organism: Echinochloa crus-galli
Source: Plant Reactome R-ECG-1119312; GO: photorespiration (GO:0009853)

Inferred computationally, by protein orthology, from the curated rice pathway; names of forms and residue numbers follow that pathway's proteins.

Part of: Metabolism and regulation

Steps (the source gives no order; links and order are inferred where one step's product is used by another):

Step 1: glycolate+O2 -> glyoxylate+H2O2
Equation: glycolate → glyoxylate
Location: peroxisomal matrix
Enzyme or catalyst: Homologues of Glycolate oxidase, (S)-2-hydroxy-acid oxidase activity (EC 1.1.3.15)
Where:
  Homologues of Glycolate oxidase = any of scaffold126.13, scaffold66.86, scaffold82.245
Followed by: step 4, step 2

Step 2: serine+glyoxylate -> glycine+hydroxypyruvate
Equation: L-Ser + glyoxylate → hydroxypyruvate + Gly
Location: peroxisomal matrix
Enzyme or catalyst: Homologues of SGAT, L-serine:glyoxylate transaminase activity (EC 2.6.1.45)
Where:
  L-Ser = L-serine
  hydroxypyruvate = 3-hydroxypyruvic acid
  Gly = glycine
  Homologues of SGAT = any of scaffold134.238, scaffold26.197
Followed by: step 3

Step 3: hydroxypyruvate+NADH -> glycerate+NAD+
Equation: hydroxypyruvate + NADH → glycerate + NAD+
Location: peroxisomal matrix
Enzyme or catalyst: Homologues of HPR, hydroxypyruvate reductase (NADH) activity (EC 1.1.1.29)
Where:
  glycerate = D-glyceric acid
  Homologues of HPR = any of scaffold361.43, scaffold190.25, scaffold119.10

Step 4: glyoxylate+glutamate -> glycine+alpha-ketoglutarate
Equation: L-Glu + glyoxylate → Gly + 2OG
Location: peroxisomal matrix
Enzyme or catalyst: Homologues of GGAT, glycine:2-oxoglutarate transaminase activity (EC 2.6.1.4)
Where:
  L-Glu = L-glutamic acid
  2OG = 2-oxoglutarate(2-)
  Homologues of GGAT = any of scaffold105.45, scaffold208.138, scaffold7.724

Step 5: D-ribulose-1,5-bisphosphate+O2 -> 2-phosphoglycolate+3-phosphoglycerate
Equation: D-ribulose-1,5-bisphosphate + O2 → 2-phosphoglycolate + 3PG
Location: chloroplast
Enzyme or catalyst: RuBisCO, ribulose-bisphosphate carboxylase activity (EC 4.1.1.39)
Where:
  D-ribulose-1,5-bisphosphate = D-ribose 1,5-bisphosphate
  2-phosphoglycolate = 2-phosphoglycolic acid
  3PG = 3-phosphonato-D-glycerate(3-)
  RuBisCO = complex of Homologues of rbcS, Ghost homologue of rbcL
  Homologues of rbcS = any of scaffold100.113, scaffold36.914, scaffold36.465, scaffold241.27, scaffold123.9, scaffold36.916, scaffold241.28, scaffold384.21, scaffold384.18, scaffold123.11
Followed by: step 6

Step 6: 2-phosphoglycolate+H2O -> glycolate+phosphate
Equation: 2-phosphoglycolate + H2O → glycolate + phosphate
Location: chloroplast
Enzyme or catalyst: Homologues of Phosphoglycolate phosphatase, phosphoglycolate phosphatase activity (EC 3.1.3.18)
Where:
  glycolate = glycolic acid
  Homologues of Phosphoglycolate phosphatase = any of scaffold255.34, scaffold79.57

Step 7: glycine+5,10-CH2-THF -> serine+THF
Equation: Gly + 5,10-methylene-THF → L-Ser + THF
Location: mitochondrial matrix
Where:
  5,10-methylene-THF = (6R)-5,10-methylenetetrahydrofolate(2-)
  THF = (6S)-5,6,7,8-tetrahydrofolate(2-)
Followed by: step 8

Step 8: glycine+NAD+THF -> 5,10-ch2-THF+CO2+NH3+NADH
Equation: Gly + NAD+ + THF → 5,10-methylene-THF + CO2 + NADH + NH3
Location: mitochondrial matrix
Enzyme or catalyst: GDC, glycine dehydrogenase (decarboxylating) activity (EC 1.4.4.2)
Where:
  GDC = complex of Homologues of GDC-H, Homologues of 2-oxoglutarate dehydrogenase, Homologues of GDC-P, Homologues of GDC-T
  Homologues of GDC-H = any of scaffold393.27, scaffold183.258, scaffold48.262, scaffold48.261, scaffold393.28
  Homologues of 2-oxoglutarate dehydrogenase = any of scaffold36.445, scaffold4.724, scaffold125.99
  Homologues of GDC-P = any of scaffold143.255, scaffold15.383, scaffold295.76
  Homologues of GDC-T = any of scaffold207.89, scaffold130.69
Followed by: step 7

Step 9: glycerate+ATP -> 3-phosphoglycerate+ADP
Equation: glycerate + ATP → ADP + 3PG
Location: chloroplast

Participating genes (36): scaffold100.113, scaffold105.45, scaffold119.10, scaffold123.11, scaffold123.9, scaffold125.99, scaffold126.13, scaffold130.69, scaffold134.238, scaffold143.255, scaffold15.383, scaffold183.258, scaffold190.25, scaffold207.89, scaffold208.138, scaffold241.27, scaffold241.28, scaffold255.34, scaffold26.197, scaffold295.76, scaffold36.445, scaffold36.465, scaffold36.914, scaffold36.916, scaffold361.43, scaffold384.18, scaffold384.21, scaffold393.27, scaffold393.28, scaffold4.724, scaffold48.261, scaffold48.262, scaffold66.86, scaffold7.724, scaffold79.57, scaffold82.245